# Isoleucine Biosynthesis (SMP0398105)

Organism: Bacteroides xylanisolvens SD CC 1b
Category: Metabolite Pathway / Metabolic
Propagated by homology from SMP0000838

## Summary
Isoleucine biosynthesis begins with L-threonine from the threonine biosynthesis pathway. L-threonine interacts with threonine dehydratase biosynthetic releasing water, a hydrogen ion and (2Z)-2-aminobut-2-enoate. The latter is isomerized into a 2-iminobutanoate which interacts with water and a hydrogen ion spontaneously, resulting in the release of ammonium and 2-ketobutyric acid. 2-ketobutyric acid reacts with pyruvic acid and hydrogen ions through an acetohydroxybutanoate synthase / acetolactate synthase 2 resulting in carbon dioxide and (S)-2-Aceto-2-hydroxybutanoic acid. (S)-2-Aceto-2-hydroxybutanoic acid is reduced by an NADPH driven acetohydroxy acid isomeroreductase releasing NADP and acetohydroxy acid isomeroreductase. The latter compound is dehydrated by a dihydroxy acid dehydratase resulting in 3-methyl-2-oxovaleric acid. This compound reacts in a reversible reaction with L-glutamic acid through a Branched-chain-amino-acid aminotransferase resulting in oxoglutaric acid and L-isoleucine. L-isoleucine can also be transported into the cytoplasm through two different methods: a branched chain amino acid ABC transporter or a branched chain amino acid transporter BrnQy.

## Proteins
Cysteine synthase; Carbamoyl-phosphate synthase large chain; Ketol-acid reductoisomerase; Dihydroxy-acid dehydratase; Transporter

## Genes in the diagram
BN890_45690, BN890_50610

## Compounds and other labels in the diagram
 (2Z)-2-aminobut-2-enoate; (R) 2,3-Dihydroxy-3-methylvalerate; (S)-2-Aceto-2-hydroxybutanoic acid; 2-iminobutanoate; 2-Keto-3-methyl-valerate; 2-Ketobutyric acid; 3-Methyl-2-oxovaleric acid; Adenosine diphosphate; Adenosine triphosphate; Ammonium; Carbamoyl-phosphate synthase large chain; Carbon dioxide; Hydrogen Ion; L-Glutamic acid; L-Isoleucine; L-Threonine; Lipopolysaccharide; NADP; NADPH; Oxoglutaric acid; Phosphate; Protein; Pyruvic acid; Sodium; Water

## Reactions among these elements
1.  (2Z)-2-aminobut-2-enoate => 2-iminobutanoate
2. 2-iminobutanoate + Water + Hydrogen Ion => Ammonium + 2-Ketobutyric acid
3. 3-Methyl-2-oxovaleric acid <=> 2-Keto-3-methyl-valerate